One subsystem of 2213046.3 (emmamglass/ProbioticsAndWomensHealth), a genome-scale metabolic model of Robertkochia solimangrovi: 7 reactions and 12 genes.
The model file names no subsystems; reactions are grouped by the subsystem or pathway that their identifiers have in BiGG, VMH, KEGG or MetaCyc, so a group may be only a fragment of its pathway.
Identifiers like cagg:HYG79_17185 are KEGG genes, often of other species, which seem to stand in for this genome's matching genes.

reaction | equation | compartment | EC | gene rule | PMID
Phosphatidylglycerol:Membrane-Derived-Oligosaccharide-D-Glucose Glycerophosphotransferase | Phosphatidylglycerol + Diglucosyl-diacylglycerol <-> Glycerophosphoglycoglycerolipid + 1,2-Diacyl-sn-glycerol | cytosol | 2.7.8.20 | cagg:HYG79_17185 or emar:D1013_12115 or orn:DV701_17895 | -
UDPglucose:1,2-diacylglycerol 3-D-glucosyltransferase | UDP-glucose + 1,2-Diacyl-sn-glycerol <-> Glcbeta1->3acyl2Gro + UDP | cytosol | 2.4.1.157, 2.4.1.336 | mbf:BHV42_03375 or mpz:Marpi_0366 | -
ATP:1,2-diacylglycerol 3-phosphotransferase | ATP + 1,2-Diacyl-sn-glycerol <-> 1,2-diacyl-sn-glycerol 3-phosphate + ADP + H+ | cytosol | 2.7.1.107 | lvn:BWR22_09185 or aev:EI546_03540 | -
1,2-Diacyl-sn-glycerol 3-phosphate phosphohydrolase | H2O + 1,2-diacyl-sn-glycerol 3-phosphate <-> Phosphate + 1,2-Diacyl-sn-glycerol | cytosol | 3.1.3.4, 3.1.3.81 | hax:BALOs_0992 | -
D-Glyceraldehyde:Nad+ Oxidoreductase | H2O + NAD + D-Glyceraldehyde -> Glycerate + NADH + 2 H+ | cytosol | 1.2.1.3 | gaa:HX109_06965 or fjo:Fjoh_4713 | -
Monoacylglycerol Acylhydrolase | Glyceride + H2O <-> Glycerol + Carboxylic acid + H+ | cytosol | 3.1.1.23, 3.1.1.79 | gaa:HX109_14455 | -
Digalactosyl-diacylglycerol galactohydrolase | 2,3-Di-O-acyl-1-O-(6-O-alpha-D-galactosyl-beta-D-galactosyl)-D- glycerol + H2O <-> MGDG + alpha-D-Galactose | cytosol | 3.2.1.22 | gfl:GRFL_2271 | -

Subsystem: Glycerolipid metabolism